Phospholipid metabolism in Rhodovulum marinum

Class: Lipid metabolism. Proteins placed by automatic annotation (unreviewed entries).

Member: acyl phosphate:glycerol-3-phosphate acyltransferase (EC 2.3.1.275). Genes: plsY (EV662_101598, A0A4R2Q8S4)
  an acyl phosphate + sn-glycerol 3-phosphate = a 1-acyl-sn-glycero-3-phosphate + phosphate [RHEA:34075]
Member: phosphate acyltransferase (EC 2.3.1.274). Genes: plsX (EV662_103111, A0A4V2SRE4)
  a fatty acyl-[ACP] + phosphate = an acyl phosphate + holo-[ACP] [RHEA:42292]
